L-tryptophan biosynthesis in Lachnellula cervina

Class: Amino-acid biosynthesis. Proteins placed by automatic annotation (unreviewed entries).

Sub-pathway: L-tryptophan from chorismate
Step 4 of 5: indole-3-glycerol-phosphate synthase (EC 4.1.1.48); phosphoribosylanthranilate isomerase (EC 5.3.1.24); anthranilate synthase (EC 4.1.3.27). Genes: trp-1 (LCER1_G002589, A0A7D8YWD4)
  1-(2-carboxyphenylamino)-1-deoxy-D-ribulose 5-phosphate + H(+) = (1S,2R)-1-C-(indol-3-yl)glycerol 3-phosphate + CO2 + H2O [RHEA:23476]
  N-(5-phospho-beta-D-ribosyl)anthranilate = 1-(2-carboxyphenylamino)-1-deoxy-D-ribulose 5-phosphate [RHEA:21540]
  chorismate + L-glutamine = anthranilate + pyruvate + L-glutamate + H(+) [RHEA:21732]

Not placed at a step:
Other members. Genes: TRP2 (LCER1_G000822, A0A7D8YT24)
